Organism: Glycine max
Source: MapMan bin assignment (PLAZA 5.0)

Genes assigned to this bin (6):
- LOC100807582 (phytosulfokine receptor 2)
- Glyma.19G100700
- LOC100789534 (phytosulfokine receptor 2)
- LOC100791334 (phytosulfokine receptor 2-like)
- LOC100788443 (phytosulfokine receptor 1)
- LOC100797812 (phytosulfokine receptor 2)

MapMan bin: Phytohormone action > signalling peptides > NCRP (non-cysteine-rich-peptide) category > phytosulfokine activity > pythosulfokine peptide receptor (PSKR)
Identifier: 11.10.1.2.2
Parent bin: Phytohormone action > signalling peptides > NCRP (non-cysteine-rich-peptide) category > phytosulfokine activity
